# Nucleotide metabolism > purines > catabolism > allantoate amidohydrolase (AAH)

Organism: Lonicera japonica
Source: MapMan bin assignment (PLAZA 5.0)

Genes assigned to this bin (1):
- Lj1C1148G3

Identifier: 6.1.5.8
Parent bin: Nucleotide metabolism > purines > catabolism
